Naphthalene degradation - Nocardioides faecalis
KEGG pathway nfc00626
Organism: Nocardioides faecalis (Prokaryotes > Bacteria > Actinomycetota > Nocardioides)
Genes are placed on KEGG's reference pathway by orthology. The organism may not use every step.
Class: Metabolism > Xenobiotics biodegradation and metabolism

Reactions
  1-Hydroxymethylnaphthalene => 1-Naphthaldehyde. 1-Hydroxymethylnaphthalene + NAD+ <=> 1-Naphthaldehyde + NADH + H+ (R06917, EC 1.1.1.1). Catalysed by alcohol dehydrogenase, propanol-preferring: KG111_07885, KG111_14640.
  (2-Naphthyl)methanol => 2-Naphthaldehyde. (2-Naphthyl)methanol + NAD+ <=> 2-Naphthaldehyde + NADH + H+ (R06927, EC 1.1.1.1). Catalysed by alcohol dehydrogenase, propanol-preferring: KG111_07885, KG111_14640.
